Organism: Thermomonospora cellulosilytica. Proteins placed by automatic annotation (unreviewed entries).

Sub-pathway: D-glyceraldehyde 3-phosphate and beta-D-fructose 6-phosphate from D-ribose 5-phosphate and D-xylulose 5-phosphate (non-oxidative stage)
Step 2 of 3: transaldolase (EC 2.2.1.2). Genes: tal (HNR21_005046, A0A7W3RAY6)
  D-sedoheptulose 7-phosphate + D-glyceraldehyde 3-phosphate = D-erythrose 4-phosphate + beta-D-fructose 6-phosphate [RHEA:17053]

Sub-pathway: D-ribulose 5-phosphate from D-glucose 6-phosphate (oxidative stage)
Step 1 of 3: glucose-6-phosphate dehydrogenase (NADP(+)) (EC 1.1.1.49); glucose-6-phosphate dehydrogenase [NAD(P)(+)] (EC 1.1.1.363). Genes: zwf (HNR21_001876, A0A7W3MW34), zwf (HNR21_005049, A0A7W3RAR4)
  D-glucose 6-phosphate + NADP(+) = 6-phospho-D-glucono-1,5-lactone + NADPH + H(+) [RHEA:15841]
Step 2 of 3: 6-phosphogluconolactonase (EC 3.1.1.31). Genes: pgl (HNR21_005051, A0A7W3N2A0)
  6-phospho-D-glucono-1,5-lactone + H2O = 6-phospho-D-gluconate + H(+) [RHEA:12556]
Step 3 of 3: phosphogluconate dehydrogenase (NADP(+)-dependent, decarboxylating) (EC 1.1.1.44). Genes: HNR21_005261 (A0A7W3N2N5)
  6-phospho-D-gluconate + NADP(+) = D-ribulose 5-phosphate + CO2 + NADPH [RHEA:10116]

Pathway: pentose phosphate pathway (carbohydrate degradation) in Thermomonospora cellulosilytica.
